Organism: Struthio camelus australis. Proteins placed by automatic annotation (unreviewed entries).

Sub-pathway: L-ornithine and urea from L-arginine
Step 1 of 1: arginase (EC 3.5.3.1). Genes: N308_04695 (A0A093H6L6)
  L-arginine + H2O = urea + L-ornithine [RHEA:20569]

Not placed at a step:
Other members. Genes: N308_06894 (A0A093I7F7)

Pathway: urea cycle (nitrogen metabolism) in Struthio camelus australis.
